L-valine degradation in Capsaspora owczarzaki ATCC 30864

Class: Amino-acid degradation. Proteins placed by automatic annotation (unreviewed entries).

Member: 3-hydroxyisobutyrate dehydrogenase (EC 1.1.1.31). Genes: CAOG_005627 (A0A0D2X3Z0)
  3-hydroxy-2-methylpropanoate + NAD(+) = 2-methyl-3-oxopropanoate + NADH + H(+) [RHEA:17681]
